Pathway: Ribosome - Shewanella sedimentimangrovi
KEGG pathway ssem03010
Organism: Shewanella sedimentimangrovi (Prokaryotes > Bacteria > other Gammaproteobacteria > Shewanella)
Projected from a reference pathway through KEGG orthologs, so not all of it need apply to this organism.
Only part of this genome's gene assignments is listed here.
Class: Genetic Information Processing > Translation

Genes
rplA (JYB85_01025): large subunit ribosomal protein L1 [K02863]
rplJ (JYB85_01030): large subunit ribosomal protein L10 [K02864]
rplK (JYB85_01020): large subunit ribosomal protein L11 [K02867]
rplM (JYB85_15660): large subunit ribosomal protein L13 [K02871]
rplN (JYB85_01125): large subunit ribosomal protein L14 [K02874]
rplO (JYB85_01170): large subunit ribosomal protein L15 [K02876]
rplP (JYB85_01110): large subunit ribosomal protein L16 [K02878]
rplQ (JYB85_01205): large subunit ribosomal protein L17 [K02879]
rplR (JYB85_01155): large subunit ribosomal protein L18 [K02881]
rplS (JYB85_04245): large subunit ribosomal protein L19 [K02884]
rplB (JYB85_01090): large subunit ribosomal protein L2 [K02886]
rplT (JYB85_09015): large subunit ribosomal protein L20 [K02887]
rplU (JYB85_03370): large subunit ribosomal protein L21 [K02888]
rplV (JYB85_01100): large subunit ribosomal protein L22 [K02890]
rplW (JYB85_01085): large subunit ribosomal protein L23 [K02892]
rplX (JYB85_01130): large subunit ribosomal protein L24 [K02895]
rplY (JYB85_09860): large subunit ribosomal protein L25 [K02897]
rpmA (JYB85_03375): large subunit ribosomal protein L27 [K02899]
rpmB (JYB85_01655): large subunit ribosomal protein L28 [K02902]
rpmC (JYB85_01115): large subunit ribosomal protein L29 [K02904]
rplC (JYB85_01075): large subunit ribosomal protein L3 [K02906]
rpmD (JYB85_01165): large subunit ribosomal protein L30 [K02907]
rpmE (JYB85_16600): large subunit ribosomal protein L31 [K02909]
rpmF (JYB85_07825): large subunit ribosomal protein L32 [K02911]
rpmG (JYB85_01660): large subunit ribosomal protein L33 [K02913]
rpmH (JYB85_18930): large subunit ribosomal protein L34 [K02914]
rpmI (JYB85_09020): large subunit ribosomal protein L35 [K02916]
rpmJ (JYB85_01180): large subunit ribosomal protein L36 [K02919]
rplD (JYB85_01080): large subunit ribosomal protein L4 [K02926]
rplE (JYB85_01135): large subunit ribosomal protein L5 [K02931]
rplF (JYB85_01150): large subunit ribosomal protein L6 [K02933]
rplL (JYB85_01035): large subunit ribosomal protein L7/L12 [K02935]
rplI (JYB85_15525): large subunit ribosomal protein L9 [K02939]
rpsA (JYB85_09175): small subunit ribosomal protein S1 [K02945]
rpsJ (JYB85_01070): small subunit ribosomal protein S10 [K02946]
rpsK (JYB85_01190): small subunit ribosomal protein S11 [K02948]
rpsL (JYB85_01050): small subunit ribosomal protein S12 [K02950]
rpsM (JYB85_01185): small subunit ribosomal protein S13 [K02952]
rpsN (JYB85_01140): small subunit ribosomal protein S14 [K02954]
rpsO (JYB85_04615): small subunit ribosomal protein S15 [K02956]
rpsP (JYB85_04230): small subunit ribosomal protein S16 [K02959]
rpsQ (JYB85_01120): small subunit ribosomal protein S17 [K02961]
rpsR (JYB85_15520): small subunit ribosomal protein S18 [K02963]
rpsS (JYB85_01095): small subunit ribosomal protein S19 [K02965]
rpsB (JYB85_05600): small subunit ribosomal protein S2 [K02967]
rpsT (JYB85_04380): small subunit ribosomal protein S20 [K02968]
rpsU (JYB85_03930): small subunit ribosomal protein S21 [K02970]
rpsC (JYB85_01105): small subunit ribosomal protein S3 [K02982]
rpsD (JYB85_01195): small subunit ribosomal protein S4 [K02986]
rpsE (JYB85_01160): small subunit ribosomal protein S5 [K02988]
rpsF (JYB85_15510): small subunit ribosomal protein S6 [K02990]
rpsG (JYB85_01055): small subunit ribosomal protein S7 [K02992]
rpsH (JYB85_01145): small subunit ribosomal protein S8 [K02994]
rpsI (JYB85_15655): small subunit ribosomal protein S9 [K02996]
